Glutathione biosynthesis in Marinospirillum alkaliphilum DSM 21637

Class: Sulfur metabolism. Proteins placed by automatic annotation (unreviewed entries).

Sub-pathway: glutathione from L-cysteine and L-glutamate
Step 1 of 2: glutamate--cysteine ligase (EC 6.3.2.2). Genes: gshA (SAMN02745752_00962, A0A1K1VG40)
  L-cysteine + L-glutamate + ATP = gamma-L-glutamyl-L-cysteine + ADP + phosphate + H(+) [RHEA:13285]
Step 2 of 2: glutathione synthase (EC 6.3.2.3). Genes: gshB (SAMN02745752_01489, A0A1K1WPE2)
  gamma-L-glutamyl-L-cysteine + glycine + ATP = glutathione + ADP + phosphate + H(+) [RHEA:13557]
